EMBL GEMs Lactobacillus harbinensis DSM 16991: Reactions with no subsystem
Organism: Lactobacillus harbinensis DSM 16991
7 reactions and 5 genes.

1. Glutathione peroxidase (GTHPe_1)
   Oxidized glutathione + 2 H2O ⇌ 2 Reduced glutathione + Hydrogen peroxide  (extracellular space)
   Genes: WP_027829565.1

2. Hydroxymethylglutaryl CoA synthase (ir) (HMGCOASi), EC 2.3.3.10
   Acetoacetyl-CoA + Acetyl-CoA + H2O → CoA + H+ + Hydroxymethylglutaryl CoA  (cytosol)
   Genes: WP_027827599.1

3. Hydroxymethylglutaryl CoA reductase (ir) (HMGCOARi), EC 1.1.1.34
   2 H+ + 2 NADPH + Hydroxymethylglutaryl CoA → CoA + 2 NADP+ + R Mevalonate  (cytosol)
   Genes: WP_027827600.1

4. IMP cyclohydrolase (ICH), EC 3.5.4.10
   5-Formamido-1-(5-phospho-D-ribosyl)imidazole-4-carboxamide → H2O + IMP  (cytosol)
   Genes: WP_027829728.1

5. KDOCT, EC 2.7.7.38
   CTP + 3-Deoxy-D-manno-2-octulosonate → CMP-3-deoxy-D-manno-octulosonate + Diphosphate  (cytosol)

6. Nicotinate phosphoribosyltransferase (NCTPPRT)
   Nicotinate D-ribonucleotide + Diphosphate ⇌ H+ + Nicotinate + 5-Phospho-alpha-D-ribose 1-diphosphate  (cytosol)
   Genes: WP_027829103.1

7. Biomass reaction (Growth)
   0.000215957 10-Formyltetrahydrofolate + 0.497466 L-Alanine + 0.000215957 S-Adenosyl-L-methionine + 0.286451 L-Arginine + 0.233442 L-Asparagine + 0.233442 L-Aspartate + 52.4155 ATP + 0.00504062 Calcium + 0.00504062 Chloride + 0.000557809 CoA + 9.68419e-05 Co2+ + 0.129292 CTP + 0.000686609 Cu2+ + 0.0886878 L-Cysteine + 0.0253397 DATP + 0.0261638 DCTP + 0.0261638 DGTP + 0.0253397 DTTP + 0.000215957 FAD + 0.00650293 Fe2+ + 0.00756142 Fe3+ + 0.254849 L-Glutamine + 0.254849 L-Glutamate + 0.59329 Glycine + 0.208303 GTP + 47.0666 H2O + 0.0917461 L-Histidine + 0.281354 L-Isoleucine + 0.189029 Potassium + 0.436303 L-Leucine + 0.332324 L-Lysine + 0.148832 L-Methionine + 0.00840103 Magnesium + 0.000215957 5,10-Methylenetetrahydrofolate + 0.000669178 Mn2+ + 9.68419e-05 Menaquinol 8 + 0.00177318 NAD+ + 0.000432883 NADP+ + 0.179414 L-Phenylalanine + 0.214074 L-Proline + 0.000215957 Pyridoxal 5'-phosphate + 0.000215957 Riboflavin + 0.208977 L-Serine + 0.004201 Sulfate + 0.000215957 5,6,7,8-Tetrahydrofolate + 0.000215957 Thiamine diphosphate + 0.245675 L-Threonine + 0.0550478 L-Tryptophan + 0.133541 L-Tyrosine + 0.0968419 Undecaprenyl-diphospho-N-acetylmuramoyl-(N-acetylglucosamine)-L-ala-D-glu-meso-2,6-diaminopimeloyl-D-ala-D-ala + 0.139553 UTP + 0.409798 L-Valine + 0.000330231 Zinc → 52.2462 ADP + 52.2462 H+ + 52.242 Phosphate + 0.749462 Diphosphate  (cytosol)

Genes: WP_027829565.1, WP_027827600.1, WP_027827599.1, WP_027829728.1, WP_027829103.1